# Protein biosynthesis > organelle machinery > translation initiation > initiation factor (IF-2)

Organism: Pisum sativum
Source: MapMan bin assignment (PLAZA 5.0)

Genes assigned to this bin (2):
- Psat2g083720
- Psat1g009920

Identifier: 17.7.3.3
Parent bin: Protein biosynthesis > organelle machinery > translation initiation
